Glycolysis in Corynebacterium pseudotuberculosis C231

Class: Carbohydrate degradation. Proteins placed by automatic annotation (unreviewed entries).

Sub-pathway: D-glyceraldehyde 3-phosphate and glycerone phosphate from D-glucose
Step 2 of 4: glucose-6-phosphate isomerase (EC 5.3.1.9). Genes: pgi (CPC231_03215, D9Q995)
  alpha-D-glucose 6-phosphate = beta-D-fructose 6-phosphate [RHEA:11816]
Step 3 of 4: 6-phosphofructokinase (EC 2.7.1.11). Genes: pfkA (CPC231_04420, D9Q9Y4)
  beta-D-fructose 6-phosphate + ATP = beta-D-fructose 1,6-bisphosphate + ADP + H(+) [RHEA:16109]
Step 4 of 4: fructose-bisphosphate aldolase (EC 4.1.2.13). Genes: fbaA (CPC231_09410, D9QCN3)
  beta-D-fructose 1,6-bisphosphate = D-glyceraldehyde 3-phosphate + dihydroxyacetone phosphate [RHEA:14729]

Sub-pathway: D-glyceraldehyde 3-phosphate from glycerone phosphate
Step 1 of 1: triose-phosphate isomerase (EC 5.3.1.1). Genes: tpiA (CPC231_05580, D9QAK3)
  D-glyceraldehyde 3-phosphate = dihydroxyacetone phosphate [RHEA:18585]

Sub-pathway: pyruvate from D-glyceraldehyde 3-phosphate
Step 2 of 5: phosphoglycerate kinase (EC 2.7.2.3). Genes: pgk (CPC231_05585, D9QAK4)
  (2R)-3-phosphoglycerate + ATP = (2R)-3-phospho-glyceroyl phosphate + ADP [RHEA:14801]
Step 3 of 5: phosphoglycerate mutase (2,3-diphosphoglycerate-dependent) (EC 5.4.2.11); phosphoglycerate mutase (2,3-diphosphoglycerate-independent) (EC 5.4.2.12). Genes: gpmA (CPC231_01325, D9QE32)
  (2R)-2-phosphoglycerate = (2R)-3-phosphoglycerate [RHEA:15901]
Step 4 of 5: phosphopyruvate hydratase (EC 4.2.1.11). Genes: eno (CPC231_03585, D9Q9G9)
  (2R)-2-phosphoglycerate = phosphoenolpyruvate + H2O [RHEA:10164]
Step 5 of 5: pyruvate kinase (EC 2.7.1.40). Genes: pyk (CPC231_06810, D9QB90)
  pyruvate + ATP = phosphoenolpyruvate + ADP + H(+) [RHEA:18157]
